# Photosynthesis > calvin cycle > ribulose-1,5-bisphosphat carboxylase/oxygenase (RuBisCo) activity > RuBisCo regulation > lysine N-methyltransferase (RbcMT)

Organism: Actinidia chinensis
Source: MapMan bin assignment (PLAZA 5.0)

Genes assigned to this bin (1):
- Actinidia33219

Identifier: 1.2.1.3.1
Parent bin: Photosynthesis > calvin cycle > ribulose-1,5-bisphosphat carboxylase/oxygenase (RuBisCo) activity > RuBisCo regulation
